Selenocysteinyl-tRNA(Sec) biosynthesis in Bifidobacterium merycicum

Class: Aminoacyl-tRNA biosynthesis. Proteins placed by automatic annotation (unreviewed entries).

Sub-pathway: L-seryl-tRNA(Sec) from L-serine and tRNA(Sec)
Step 1 of 1: serine--tRNA ligase (EC 6.1.1.11). Genes: serS (BMERY_1374, A0A087BIX7)
  tRNA(Ser) + L-serine + ATP = L-seryl-tRNA(Ser) + AMP + diphosphate + H(+) [RHEA:12292]
  tRNA(Sec) + L-serine + ATP = L-seryl-tRNA(Sec) + AMP + diphosphate + H(+) [RHEA:42580]
